Organism: Roseburia hominis A2-183. Proteins placed by automatic annotation (unreviewed entries).

Member: fructose-bisphosphatase (EC 3.1.3.11). Genes: fbp (RHOM_05355, G2T2G7)
  beta-D-fructose 1,6-bisphosphate + H2O = beta-D-fructose 6-phosphate + phosphate [RHEA:11064]
Member: glucose-6-phosphate isomerase (EC 5.3.1.9). Genes: pgi (RHOM_14935, G2SYJ6)
  alpha-D-glucose 6-phosphate = beta-D-fructose 6-phosphate [RHEA:11816]
Member: triose-phosphate isomerase (EC 5.3.1.1). Genes: tpiA (RHOM_05175, G2T185)
  D-glyceraldehyde 3-phosphate = dihydroxyacetone phosphate [RHEA:18585]
Member: phosphoenolpyruvate carboxykinase (ATP) (EC 4.1.1.49). Genes: pckA (RHOM_10160, G2T349)
  oxaloacetate + ATP = phosphoenolpyruvate + ADP + CO2 [RHEA:18617]
Member: L-serine ammonia-lyase (EC 4.3.1.17). Genes: RHOM_13830 (G2SYC2)
  L-serine = pyruvate + NH4(+) [RHEA:19169]

Pathway: gluconeogenesis (carbohydrate biosynthesis) in Roseburia hominis A2-183.
